# RNA biosynthesis > RNA polymerase II-dependent transcription > RNA polymerase-II phosphorylation/dephosphorylation > CTDK-I protein kinase complex

Organism: Cucumis sativus
Source: MapMan bin assignment (MapMan store resource 536)

RNA biosynthesis > RNA polymerase II-dependent transcription > RNA polymerase-II phosphorylation/dephosphorylation > CTDK-I protein kinase complex > catalytic component CDKC-1/CTK1 (2):
- csav3_3g042560
- csav3_4g017320

RNA biosynthesis > RNA polymerase II-dependent transcription > RNA polymerase-II phosphorylation/dephosphorylation > CTDK-I protein kinase complex > regulatory component CYCT (2):
csav3_1g046690 csav3_6g013630

Identifier: 15.3.2.1
Parent bin: RNA biosynthesis > RNA polymerase II-dependent transcription > RNA polymerase-II phosphorylation/dephosphorylation
Child terms with annotated genes: RNA biosynthesis > RNA polymerase II-dependent transcription > RNA polymerase-II phosphorylation/dephosphorylation > CTDK-I protein kinase complex > catalytic component CDKC-1/CTK1 (2); RNA biosynthesis > RNA polymerase II-dependent transcription > RNA polymerase-II phosphorylation/dephosphorylation > CTDK-I protein kinase complex > regulatory component CYCT (2)
